IMP biosynthesis via de novo pathway in Halomonas campaniensis

Class: Purine metabolism. Proteins placed by automatic annotation (unreviewed entries).

Sub-pathway: IMP from 5-formamido-1-(5-phospho-D-ribosyl)imidazole-4-carboxamide
Step 1 of 1: IMP cyclohydrolase (EC 3.5.4.10); phosphoribosylaminoimidazolecarboxamide formyltransferase (EC 2.1.2.3). Genes: purH (JI62_18435, A0A246RY10), purH (BDK63_003121, A0A7W5PC39)
  IMP + H2O = 5-formamido-1-(5-phospho-D-ribosyl)imidazole-4-carboxamide [RHEA:18445]
  (6R)-10-formyltetrahydrofolate + 5-amino-1-(5-phospho-beta-D-ribosyl)imidazole-4-carboxamide = 5-formamido-1-(5-phospho-D-ribosyl)imidazole-4-carboxamide + (6S)-5,6,7,8-tetrahydrofolate [RHEA:22192]

Sub-pathway: N(1)-(5-phospho-D-ribosyl)glycinamide from 5-phospho-alpha-D-ribose 1-diphosphate
Step 1 of 2: amidophosphoribosyltransferase (EC 2.4.2.14). Genes: purF (JI62_09705, A0A246S2I9), purF (BDK63_002852, A0A7W5K4V5)
  5-phospho-beta-D-ribosylamine + L-glutamate + diphosphate = 5-phospho-alpha-D-ribose 1-diphosphate + L-glutamine + H2O [RHEA:14905]
Step 2 of 2: phosphoribosylamine--glycine ligase (EC 6.3.4.13). Genes: purD (JI62_04945, A0A246S384), purD (BDK63_001021, A0A7W5PA10)
  5-phospho-beta-D-ribosylamine + glycine + ATP = N(1)-(5-phospho-beta-D-ribosyl)glycinamide + ADP + phosphate + H(+) [RHEA:17453]

Sub-pathway: N(2)-formyl-N(1)-(5-phospho-D-ribosyl)glycinamide from N(1)-(5-phospho-D-ribosyl)glycinamide (10-formyl THF route)
Step 1 of 1: phosphoribosylglycinamide formyltransferase 1 (EC 2.1.2.2). Genes: purN (JI62_09775, A0A246S1D9), purN (BDK63_001963, A0A7W5PAR9)
  N(1)-(5-phospho-beta-D-ribosyl)glycinamide + (6R)-10-formyltetrahydrofolate = N(2)-formyl-N(1)-(5-phospho-beta-D-ribosyl)glycinamide + (6S)-5,6,7,8-tetrahydrofolate + H(+) [RHEA:15053]

Sub-pathway: 5-amino-1-(5-phospho-D-ribosyl)imidazole from N(2)-formyl-N(1)-(5-phospho-D-ribosyl)glycinamide
Step 1 of 2: phosphoribosylformylglycinamidine synthase (EC 6.3.5.3). Genes: purL (JI62_06410, A0A246S2D3), purL (BDK63_003518, A0A7W5K6A1)
  N(2)-formyl-N(1)-(5-phospho-beta-D-ribosyl)glycinamide + L-glutamine + ATP + H2O = 2-formamido-N(1)-(5-O-phospho-beta-D-ribosyl)acetamidine + L-glutamate + ADP + phosphate + H(+) [RHEA:17129]
Step 2 of 2: phosphoribosylformylglycinamidine cyclo-ligase (EC 6.3.3.1). Genes: purM (JI62_09780, A0A246S0R9), purM (BDK63_001962, A0A7W5K3B2)
  2-formamido-N(1)-(5-O-phospho-beta-D-ribosyl)acetamidine + ATP = 5-amino-1-(5-phospho-beta-D-ribosyl)imidazole + ADP + phosphate + H(+) [RHEA:23032]

Sub-pathway: 5-amino-1-(5-phospho-D-ribosyl)imidazole-4-carboxylate from 5-amino-1-(5-phospho-D-ribosyl)imidazole (N5-CAIR route)
Step 1 of 2: 5-(carboxyamino)imidazole ribonucleotide synthase (EC 6.3.4.18). Genes: purK (JI62_04645, A0A246S520), purK (BDK63_002398, A0A7W5K3Y8)
  5-amino-1-(5-phospho-beta-D-ribosyl)imidazole + hydrogencarbonate + ATP = 5-carboxyamino-1-(5-phospho-D-ribosyl)imidazole + ADP + phosphate + 2 H(+) [RHEA:19317]
Step 2 of 2: 5-(carboxyamino)imidazole ribonucleotide mutase (EC 5.4.99.18). Genes: purE (JI62_04640, A0A246S597), purE (BDK63_002399, A0A7W5K3Y6)
  5-carboxyamino-1-(5-phospho-D-ribosyl)imidazole + H(+) = 5-amino-1-(5-phospho-D-ribosyl)imidazole-4-carboxylate [RHEA:13193]

Sub-pathway: 5-amino-1-(5-phospho-D-ribosyl)imidazole-4-carboxamide from 5-amino-1-(5-phospho-D-ribosyl)imidazole-4-carboxylate
Step 1 of 2: phosphoribosylaminoimidazolesuccinocarboxamide synthase (EC 6.3.2.6). Genes: purC (JI62_06495, A0A246S3P7), purC (BDK63_001096, A0A7W5PA34)
  5-amino-1-(5-phospho-D-ribosyl)imidazole-4-carboxylate + L-aspartate + ATP = (2S)-2-[5-amino-1-(5-phospho-beta-D-ribosyl)imidazole-4-carboxamido]succinate + ADP + phosphate + 2 H(+) [RHEA:22628]
Step 2 of 2: adenylosuccinate lyase (EC 4.3.2.2). Genes: JI62_15975 (A0A246RYQ0)
  N(6)-(1,2-dicarboxyethyl)-AMP = fumarate + AMP [RHEA:16853]
  (2S)-2-[5-amino-1-(5-phospho-beta-D-ribosyl)imidazole-4-carboxamido]succinate = 5-amino-1-(5-phospho-beta-D-ribosyl)imidazole-4-carboxamide + fumarate [RHEA:23920]
Step 2 of 2: adenylosuccinate lyase (EC 4.3.2.2). Genes: BDK63_001222 (A0A7W5PA56)
  (2S)-2-[5-amino-1-(5-phospho-beta-D-ribosyl)imidazole-4-carboxamido]succinate = 5-amino-1-(5-phospho-beta-D-ribosyl)imidazole-4-carboxamide + fumarate [RHEA:23920]
  N(6)-(1,2-dicarboxyethyl)-AMP = fumarate + AMP [RHEA:16853]

Sub-pathway: formate from 10-formyl-5,6,7,8-tetrahydrofolate
Step 1 of 1: formyltetrahydrofolate deformylase (EC 3.5.1.10). Genes: purU (JI62_09895, A0A246S0T5), purU (JI62_07565, A0A246S317), purU (BDK63_001921, A0A7W5PAX2)
  (6R)-10-formyltetrahydrofolate + H2O = (6S)-5,6,7,8-tetrahydrofolate + formate + H(+) [RHEA:19833]
